Pathway: Base excision repair - Stenomitos frigidus
KEGG pathway sfri03410
Organism: Stenomitos frigidus (Prokaryotes > Bacteria > Cyanobacteriota > Stenomitos)
Genes are placed on KEGG's reference pathway by orthology. The organism may not use every step.
Only part of this genome's gene assignments is listed here.
Class: Genetic Information Processing > Replication and repair

## Genes
RBJ76_26950: exodeoxyribonuclease III [K01142; EC 3.1.11.2]
ligA (RBJ76_19655): DNA ligase (NAD+) [K01972; EC 6.5.1.2]
polA (RBJ76_10910): DNA polymerase I [K02335; EC 2.7.7.7]
mutY (RBJ76_22105): A/G-specific adenine glycosylase [K03575; EC 3.2.2.31]
RBJ76_16795: DNA-3-methyladenine glycosylase [K03652; EC 3.2.2.21]
nei (RBJ76_17545): endonuclease VIII [K05522; EC 3.2.2.-, 4.2.99.18]
recJ (RBJ76_04155): single-stranded-DNA-specific exonuclease RecJ [K07462; EC 3.1.-.-]
mutM (RBJ76_19485): formamidopyrimidine-DNA glycosylase [K10563; EC 3.2.2.23, 4.2.99.18]
nth (RBJ76_09635): endonuclease III [K10773; EC 3.2.2.-, 4.2.99.18]
nth (RBJ76_19455): endonuclease III [K10773; EC 3.2.2.-, 4.2.99.18]
